External stimuli response > multi-stress > regulatory protein (TSPO)
Carica papaya, MapMan bin assignment (PLAZA 5.0)

Identifier: 26.12.1
Parent bin: External stimuli response > multi-stress

Genes assigned to this bin (1):
- Cpa.g.sc9.210
